# 18 > 5 > 1 > 1 > 4

Organism: Solanum tuberosum
Source: MapMan bin assignment (Mercator4 v7, UniTato)

Genes assigned to this bin (1):
- Soltu.DM.07G021880

Identifier: 18.5.1.1.4
Parent bin: Protein modification > dephosphorylation > protein serine/threonine protein phosphatase activities > PPP Fe/Zn-dependent protein phosphatase activities
